Coenzyme metabolism > prenylquinone biosynthesis > accessory protein activities > ABC1-type kinase (COQ8)
Carpinus fangiana, MapMan bin assignment (PLAZA 5.0)

Identifier: 7.8.5.2
Parent bin: Coenzyme metabolism > prenylquinone biosynthesis > accessory protein activities

Genes assigned to this bin (2):
- Cfa022580
- Cfa004924
